Organism: Saccharomyces pastorianus. Proteins placed by automatic annotation (unreviewed entries).

Other members. Genes: AMD1_1 (GRS66_003866, A0A6C1DWP4), AMD1_2 (GRS66_009774, A0A6C1EES0)

Pathway: IMP biosynthesis via salvage pathway (purine metabolism) in Saccharomyces pastorianus.
